Organism: Eragrostis curvula
Source: MapMan bin assignment (PLAZA 5.0)

Genes assigned to this bin (1):
- EJB05_21746

MapMan bin: Cytoskeleton organisation > actin and tubulin folding > Prefoldin co-chaperone complex > component PFD1
Identifier: 20.3.2.1
Parent bin: Cytoskeleton organisation > actin and tubulin folding > Prefoldin co-chaperone complex
